Teichoic acid biosynthesis - Pyrobaculum neutrophilum
KEGG pathway tne00552
Organism: Pyrobaculum neutrophilum (Prokaryotes > Archaea > Thermoproteota > Pyrobaculum)
The steps and any description are KEGG's general ones. This genome's genes are matched to them by orthology.
Class: Metabolism > Glycan biosynthesis and metabolism

Reactions
  di-trans,poly-cis-Undecaprenyl diphosphate => di-trans,poly-cis-Undecaprenyl phosphate. di-trans,poly-cis-Undecaprenyl diphosphate + H2O <=> di-trans,poly-cis-Undecaprenyl phosphate + Orthophosphate (R05627, EC 3.6.1.27). Catalysed by undecaprenyl-diphosphatase: Tneu_1894.
